L-lysine degradation via saccharopine pathway in Sediminibacillus albus

Class: Amino-acid degradation. Proteins placed by automatic annotation (unreviewed entries).

Sub-pathway: glutaryl-CoA from L-lysine
Step 6 of 6: dihydrolipoyllysine-residue succinyltransferase (EC 2.3.1.61). Genes: SAMN05216243_3322 (A0A1G9C9D5)
  N(6)-[(R)-dihydrolipoyl]-L-lysyl-[protein] + succinyl-CoA = N(6)-[(R)-S(8)-succinyldihydrolipoyl]-L-lysyl-[protein] + CoA [RHEA:15213]
